Fatty acid biosynthesis in Candidatus [Bacteroides] periocalifornicus

Class: Lipid metabolism. Proteins placed by automatic annotation (unreviewed entries).

Member: beta-ketoacyl-[acyl-carrier-protein] synthase III (EC 2.3.1.180). Genes: fabH (AL399_03070, A0A0Q4B5G0)
  malonyl-[ACP] + acetyl-CoA + H(+) = 3-oxobutanoyl-[ACP] + CO2 + CoA [RHEA:12080]
Member: 3-oxoacyl-[acyl-carrier-protein] reductase (EC 1.1.1.100). Genes: AL399_01030 (A0A0Q4B8K2)
  a (3R)-hydroxyacyl-[ACP] + NADP(+) = a 3-oxoacyl-[ACP] + NADPH + H(+) [RHEA:17397]
Member: beta-ketoacyl-[acyl-carrier-protein] synthase I (EC 2.3.1.41); beta-ketoacyl-[acyl-carrier-protein] synthase II (EC 2.3.1.179). Genes: AL399_02020 (A0A0Q4B684)
  a fatty acyl-[ACP] + malonyl-[ACP] + H(+) = a 3-oxoacyl-[ACP] + holo-[ACP] + CO2 [RHEA:22836]
  (9Z)-hexadecenoyl-[ACP] + malonyl-[ACP] + H(+) = 3-oxo-(11Z)-octadecenoyl-[ACP] + holo-[ACP] + CO2 [RHEA:55040]
Other members. Genes: acpP (AL399_02025, A0A0Q4AZ50), acpP (AL399_07135, A0A0Q4AZU0)
